Organism: Silicimonas algicola. Proteins placed by automatic annotation (unreviewed entries).

Sub-pathway: (R)-pantoate from 3-methyl-2-oxobutanoate
Step 1 of 2: 3-methyl-2-oxobutanoate hydroxymethyltransferase (EC 2.1.2.11). Genes: panB (C8D95_101218, A0A316GDU6)
  (6R)-5,10-methylene-5,6,7,8-tetrahydrofolate + 3-methyl-2-oxobutanoate + H2O = 2-dehydropantoate + (6S)-5,6,7,8-tetrahydrofolate [RHEA:11824]
Step 2 of 2: 2-dehydropantoate 2-reductase (EC 1.1.1.169). Genes: C8D95_10655 (A0A316G7A3), C8D95_103112 (A0A316GB32)
  (R)-pantoate + NADP(+) = 2-dehydropantoate + NADPH + H(+) [RHEA:16233]

Sub-pathway: (R)-pantothenate from (R)-pantoate and beta-alanine
Step 1 of 1: pantoate--beta-alanine ligase (AMP-forming) (EC 6.3.2.1). Genes: panC (C8D95_101217, A0A316GC20)
  (R)-pantoate + beta-alanine + ATP = (R)-pantothenate + AMP + diphosphate + H(+) [RHEA:10912]

Pathway: (R)-pantothenate biosynthesis (cofactor biosynthesis) in Silicimonas algicola.
